Organism: Rhodococcus maanshanensis. Proteins placed by automatic annotation (unreviewed entries).

Other members. Genes: SAMN05444583_11812 (A0A1H7UE97)

Pathway: dTDP-L-rhamnose biosynthesis (carbohydrate biosynthesis) in Rhodococcus maanshanensis.
